FoxO signaling pathway - Callorhinchus milii (elephant shark)
KEGG pathway cmk04068
Organism: Callorhinchus milii (elephant shark) (Eukaryotes > Animals > other Vertebrates > Cartilaginous fishes)
Genes are placed on KEGG's reference pathway by orthology. The organism may not use every step.
Class: Environmental Information Processing > Signal transduction

Interactions and regulation (reference wiring, genes placed by orthology)
  Key: -> activation, -| inhibition, => induced expression, =| repressed expression, --- binding, -+- dissociation, ..> indirect effect, -/- lost interaction, ... state change.
  tgfb2 -> tgfbr1b/tgfbr2b/tgfbr2l
  tgfbr1b/tgfbr2b/tgfbr2l -> smad3b
  ADP -> stk11
  stk11 -> prkaa2/prkab1a/103179976 [PRKAB]; foxo1a/foxo3b/103179605 [FOXO6] (phosphorylation)
  prkaa2/prkab1a/103179976 [PRKAB] -> foxo1a/foxo3b/103179605 [FOXO6] (phosphorylation)
  AMP -> stk11
  103187334 [SMAD4] -> smad3b
  mapk10/103183732 [JNK]/103185857 [JNK] -> foxo1a/foxo3b/103179605 [FOXO6] (phosphorylation)
  103190959 [STK4] -> foxo1a/foxo3b/103179605 [FOXO6] (phosphorylation)
  nlk2 -| foxo1a/foxo3b/103179605 [FOXO6] (phosphorylation)
  igf1 -> igf1ra
  igf1ra -> irs1/irs2b/irs4b
  irs1/irs2b/irs4b -> pik3cb group (pik3cb, pik3ca, pik3cd, pik3r3b, 103177781 [PIK3R1_2_3], 103182064 [PIK3R1_2_3])
  pik3cb group -> Phosphatidylinositol-3,4,5-trisphosphate
  Phosphatidylinositol-3,4,5-trisphosphate -> pdpk1a
  pdpk1a -> chuk; akt1/103174353 [AKT]/103181750 [AKT]; sgk3/si:ch211-195b13.1/s-sgk1 (phosphorylation)
  sgk3/si:ch211-195b13.1/s-sgk1 -| foxo1a/foxo3b/103179605 [FOXO6] (phosphorylation)
  akt1/103174353 [AKT]/103181750 [AKT] -> chuk (phosphorylation)
  akt1/103174353 [AKT]/103181750 [AKT] -| foxo1a/foxo3b/103179605 [FOXO6] (phosphorylation)
  chuk -| foxo1a/foxo3b/103179605 [FOXO6] (phosphorylation)
  chuk -| ptenb
  ptenb -| Phosphatidylinositol-3,4,5-trisphosphate (dephosphorylation)
  ins -> 103181967 [INSR]
  103181967 [INSR] -> irs1/irs2b/irs4b
  setd7 -| foxo1a/foxo3b/103179605 [FOXO6] (methylation)
  L-Glutamate -> grm1b
  il6 -> stat3 (indirect effect)
  stat3 -> foxo1a/foxo3b/103179605 [FOXO6]
  il10 -> stat3 (indirect effect)
  103189787 [CSNK1E] -> foxo1a/foxo3b/103179605 [FOXO6] (phosphorylation)
  zgc:171775 group (zgc:171775, 103177012 [P38], 103177013 [P38], 103179134 [P38], 103179136 [P38]) -> foxo1a/foxo3b/103179605 [FOXO6] (phosphorylation)
  cdk2/103182904 [CDK2] -| foxo1a/foxo3b/103179605 [FOXO6] (phosphorylation)
  prmt1 -> foxo1a/foxo3b/103179605 [FOXO6] (methylation)
  usp7 -| foxo1a/foxo3b/103179605 [FOXO6]
  foxo1a/foxo3b/103179605 [FOXO6] => ccnb2 group (ccnb2, ccnb3, 103177778 [CCNB1], 103177779 [CCNB1]); ccnd1 group (ccnd1, 103182468 [CCND2], 103185578 [CCND2], 121852060 [CCND2]); cdkn2; cdkn1d/103179079 [CDKN1A]; cdkn1bb; rbl2; plk1/plk2b/plk4; gadd45b/103182857 [GADD45]/103189132 [GADD45]; faslgc/faslga/faslgb; 103178941 [BCL2L11]; tnfsf10l4/tnfsf10; bcl6aa; bnip3/103191478 [BNIP3]; atg12; gabarapl2/121852767 [GABARAP]; cat; sod2; atm; 103171639 [pckA]/103171656 [pckA]; g6pc3/g6pc1a.2/103176385 [G6PC]; 103183519 [KLF2]; s1pr1/s1pr4; rag1/rag2; fbxo25/fbxo32
  egf -> egfra
  egfra -> grb2a
  grb2a -> sos2/103179222 [SOS]
  sos2/103179222 [SOS] -> nras group (nras, 103189080 [HRAS], 121852244 [HRAS], 103188873 [KRAS], 103190146 [KRAS], 121852185 [KRAS])
  nras group -> braf/raf1b
  braf/raf1b -> map2k1/103183530 [MAP2K2] (phosphorylation)
  map2k1/103183530 [MAP2K2] -> mapk1 (phosphorylation)
  mapk1 -| foxo1a/foxo3b/103179605 [FOXO6] (phosphorylation)

Genes
  pik3cb (103175241): phosphatidylinositol 4,5-bisphosphate 3-kinase catalytic subunit beta isoform [K00922; EC 2.7.1.153]
  pik3ca (103175843): phosphatidylinositol 4,5-bisphosphate 3-kinase catalytic subunit alpha isoform isoform X1 [K00922; EC 2.7.1.153]
  pik3cd (103184230): phosphatidylinositol 4,5-bisphosphate 3-kinase catalytic subunit delta isoform isoform X1 [K00922; EC 2.7.1.153]
  103176385: glucose-6-phosphatase 2 isoform X2 [K01084; EC 3.1.3.9]
  g6pc3 (103183778): glucose-6-phosphatase 3 [K01084; EC 3.1.3.9]
  g6pc1a.2 (103190974): glucose-6-phosphatase catalytic subunit 1 [K01084; EC 3.1.3.9]
  ptenb (103180851): phosphatidylinositol 3,4,5-trisphosphate 3-phosphatase and dual-specificity protein phosphatase PTEN [K01110; EC 3.1.3.16, 3.1.3.48, 3.1.3.67]
  103171639: phosphoenolpyruvate carboxykinase, cytosolic [GTP] [K01596; EC 4.1.1.32]
  103171656: phosphoenolpyruvate carboxykinase, cytosolic [GTP]-like [K01596; EC 4.1.1.32]
  103182904: cyclin-dependent kinase 2-like isoform X1 [K02206; EC 2.7.11.22]
  cdk2 (103189561): cyclin-dependent kinase 2 isoform X1 [K02206; EC 2.7.11.22]
  103177781: phosphoinositide-3-kinase regulatory subunit alpha/beta/delta [K02649]
  103182064: phosphoinositide-3-kinase regulatory subunit alpha/beta/delta [K02649]
  pik3r3b (103182762): phosphoinositide-3-kinase, regulatory subunit 3b (gamma) isoform X1 [K02649]
  103189080: GTPase HRas [K02833]
  121852244: GTPase HRas-like [K02833]
  sos2 (103175274): son of sevenless homolog 2 isoform X1 [K03099]
  103179222: son of sevenless [K03099]
  cat (103186029): LOW QUALITY PROTEIN: catalase [K03781; EC 1.11.1.6]
  s1pr1 (103188847): sphingosine 1-phosphate receptor 1 [K04288]
  s1pr4 (103181950): sphingosine 1-phosphate receptor 4 [K04293]
  egf (103180890): pro-epidermal growth factor [K04357]
  egfra (103181270): epidermal growth factor receptor isoform X1 [K04361; EC 2.7.10.1]
  grb2a (103175438): growth factor receptor-bound protein 2a [K04364]
  braf (103181856): serine/threonine-protein kinase B-raf isoform X1 [K04365; EC 2.7.11.1]
  raf1b (103185022): RAF proto-oncogene serine/threonine-protein kinase [K04366; EC 2.7.11.1]
  map2k1 (103186399): dual specificity mitogen-activated protein kinase kinase 1 [K04368; EC 2.7.12.2]
  103183530: dual specificity mitogen-activated protein kinase kinase 2 [K04369; EC 2.7.12.2]
  mapk1 (103188576): mitogen-activated protein kinase 1 [K04371; EC 2.7.11.24]
  tgfbr2b (103176334): TGF-beta receptor type-2 [K04388; EC 2.7.11.30]
  tgfbr2l (103188937): TGF-beta receptor type-2 [K04388; EC 2.7.11.30]
  faslgc (103180013): tumor necrosis factor ligand superfamily member 6-like [K04389]
  faslga (103180014): tumor necrosis factor ligand superfamily member 6-like [K04389]
  faslgb (103180016): tumor necrosis factor ligand superfamily member 6-like [K04389]
  gadd45b (103181960): growth arrest and DNA damage-inducible protein GADD45 beta [K04402]
  103182857: growth arrest and DNA-damage-inducible protein [K04402]
  103189132: growth arrest and DNA-damage-inducible protein [K04402]
  103190959: serine/threonine-protein kinase 3/4 [K04411]
  mapk10 (103180867): mitogen-activated protein kinase 10 isoform X1 [K04440; EC 2.7.11.24]
  103183732: mitogen-activated protein kinase 9 isoform X1 [K04440; EC 2.7.11.24]
  103185857: mitogen-activated protein kinase 8 isoform X2 [K04440; EC 2.7.11.24]
  zgc:171775 (103176608): STKc_p38 domain-containing protein isoform X1 [K04441; EC 2.7.11.24]
  103177012: mitogen-activated protein kinase 11 [K04441; EC 2.7.11.24]
  103177013: mitogen-activated protein kinase 12 [K04441; EC 2.7.11.24]
  103179134: mitogen-activated protein kinase 14 isoform X2 [K04441; EC 2.7.11.24]
  103179136: mitogen-activated protein kinase 13 [K04441; EC 2.7.11.24]
  103174353: RAC-beta serine/threonine-protein kinase [K04456; EC 2.7.11.1]
  akt1 (103175285): RAC-alpha serine/threonine-protein kinase [K04456; EC 2.7.11.1]
  103181750: RAC-gamma serine/threonine-protein kinase isoform X4 [K04456; EC 2.7.11.1]
  chuk (103181859): inhibitor of nuclear factor kappa-B kinase subunit alpha [K04467; EC 2.7.11.10]
  nlk2 (103183358): serine/threonine-protein kinase NLK [K04468; EC 2.7.11.24]
  crebbpb (103178725): CREB binding protein b isoform X1 [K04498; EC 2.3.1.48]
  103189241: histone acetyltransferase p300 isoform X1 [K04498; EC 2.3.1.48]
  103187334: mothers against decapentaplegic homolog 4 [K04501]
  ccnd1 (121850328): G1/S-specific cyclin-D1 [K04503]
  ins (103186003): insulin [K04526]
  103181967: insulin receptor isoform X1 [K04527; EC 2.7.10.1]
  sod2 (103178906): superoxide dismutase [Mn], mitochondrial [K04564; EC 1.15.1.1]
  grm1b (103179290): metabotropic glutamate receptor 1b [K04603]
  tgfbr1b (103181552): TGF-beta receptor type-1b [K04674; EC 2.7.11.30]
  cdkn2 (103182848): cyclin-dependent kinase inhibitor 2A/B (p15, inhibits CDK4) [K04685]
  stat3 (103189176): signal transducer and activator of transcription 3 [K04692]
  tnfsf10l4 (103177380): tumor necrosis factor ligand superfamily member 10 [K04721]
  tnfsf10 (103190454): tumor necrosis factor ligand superfamily member 10 [K04721]
  atm (103186517): serine-protein kinase ATM [K04728; EC 2.7.11.1]
  igf1ra (103188389): insulin-like growth factor 1a receptor [K05087; EC 2.7.10.1]
  il6 (103185303): interleukin-6 [K05405]
  il10 (103182496): interleukin-10 [K05443]
  igf1 (103179868): insulin-like growth factor I isoform X1 [K05459]
  103177778: G2/mitotic-specific cyclin-B1 [K05868]
  103177779: G2/mitotic-specific cyclin-B1 [K05868]
  pdpk1a (103186641): 3-phosphoinositide-dependent protein kinase 1a isoform X1 [K06276; EC 2.7.11.1]
  cdkn1bb (103179336): cyclin-dependent kinase inhibitor 1Bb [K06624]
  103179079: cyclin-dependent kinase inhibitor 1A [K06625]
  cdkn1d (103179335): cyclin-dependent kinase inhibitor 1D [K06625]
  plk1 (103186623): serine/threonine-protein kinase PLK1 [K06631; EC 2.7.11.21]
  mdm2 (103185308): E3 ubiquitin-protein ligase Mdm2 [K06643; EC 2.3.2.27]
  irs2b (103178654): insulin receptor substrate 2 [K07187]
  irs4b (103179604): insulin receptor substrate 2 [K07187]
  prkaa2 (103185288): 5'-AMP-activated protein kinase catalytic subunit alpha-2 [K07198; EC 2.7.11.31]
  103179976: 5'-AMP-activated protein kinase, regulatory beta subunit [K07199]
  prkab1a (103189858): 5'-AMP-activated protein kinase, regulatory beta subunit [K07199]
  foxo1a (103177236): forkhead box protein O1-A [K07201]
  stk11 (103189923): serine/threonine-protein kinase STK11 [K07298; EC 2.7.11.1]
  103188873: GTPase KRas [K07827]
  103190146: GTPase KRas [K07827]
  121852185: GTPase KRas [K07827]
  nras (103189723): GTPase NRas [K07828]
  atg12 (103172487): ubiquitin-like protein ATG12 [K08336]
  gabarapl2 (103175978): gamma-aminobutyric acid receptor-associated protein-like 2 [K08341]
  121852767: gamma-aminobutyric acid receptor-associated protein [K08341]
  plk2b (103177812): serine/threonine-protein kinase PLK2b [K08861; EC 2.7.11.21]
  plk4 (103190060): serine/threonine-protein kinase PLK4 isoform X1 [K08863; EC 2.7.11.21]
  103189787: casein kinase I [K08960; EC 2.7.11.1]
  foxg1a (103178574): forkhead box protein G1 [K09385]
  103181792: forkhead box protein G1-like [K09385]
  foxo3b (103178343): forkhead box protein O3B [K09408]
  103182468: G1/S-specific cyclin-D2 [K10151]
  103185578: G1/S-specific cyclin-D2 [K10151]
  121852060: G1/S-specific cyclin-D2 [K10151]
  fbxo25 (103178982): F-box protein 25/32 [K10305]
  fbxo32 (103183214): F-box protein 25/32 [K10305]
  rag1 (103175094): V(D)J recombination-activating protein 1 [K10628; EC 2.3.2.27]
  rag2 (103174960): recombination-activating protein 2 [K10988]
  sirt1 (103181092): NAD-dependent protein deacetylase sirtuin-1 [K11411; EC 2.3.1.286]
  setd7 (103181297): histone-lysine N-methyltransferase SETD7 [K11431; EC 2.1.1.364]
  prmt1 (103173029): protein arginine N-methyltransferase 1 isoform X1 [K11434; EC 2.1.1.319]
  usp7 (103186075): ubiquitin carboxyl-terminal hydrolase 7 isoform X1 [K11838; EC 3.4.19.12]
  si:ch211-195b13.1 (103179483): STKc_SGK domain-containing protein isoform X1 [K13302; EC 2.7.11.1]
  s-sgk1 (103185144): serine/threonine-protein kinase Sgk1-A isoform X1 [K13302; EC 2.7.11.1]
  sgk3 (103180737): serine/threonine-protein kinase Sgk3 isoform X1 [K13304; EC 2.7.11.1]
  tgfb2 (103185816): transforming growth factor beta-2 proprotein [K13376]
  bnip3 (103180395): BCL2/adenovirus E1B 19 kDa protein-interacting protein 3 [K15464]
  103191478: BCL2/adenovirus E1B 19 kDa protein-interacting protein 3 [K15464]
  bcl6aa (103172767): BCL6A transcription repressor a isoform X1 [K15618]
  irs1 (103180489): insulin receptor substrate 1 [K16172]
  rbl2 (103176093): retinoblastoma-like protein 2 [K16332]
  103178941: Bcl-2-like protein 11 [K16341]
  103183519: Krueppel-like factor 2 isoform X2 [K17845]
  103179605: forkhead box protein O3 [K17847]
  ccnb2 (103187043): G2/mitotic-specific cyclin-B2 [K21770]
  ccnb3 (103177003): G2/mitotic-specific cyclin-B3 [K21771]
  smad3b (103189587): mothers against decapentaplegic homolog 3 [K23605]
